Organism: Ulvibacterium marinum. Proteins placed by automatic annotation (unreviewed entries).

Sub-pathway: N(2)-acetyl-L-ornithine from L-glutamate
Step 2 of 4: acetylglutamate kinase (EC 2.7.2.8). Genes: argB (D7Z94_05510, A0A3B0CHR8)
  N-acetyl-L-glutamate + ATP = N-acetyl-L-glutamyl 5-phosphate + ADP [RHEA:14629]
Step 3 of 4: N-acetyl-gamma-glutamyl-phosphate reductase (EC 1.2.1.38). Genes: argC (D7Z94_05545, A0A3B0CBM7)
  N-acetyl-L-glutamate 5-semialdehyde + phosphate + NADP(+) = N-acetyl-L-glutamyl 5-phosphate + NADPH + H(+) [RHEA:21588]

Sub-pathway: carbamoyl phosphate from bicarbonate
Step 1 of 1: carbamoyl-phosphate synthase (glutamine-hydrolyzing) (EC 6.3.5.5). Genes: carA (D7Z94_15285, A0A3B0C7V2)
  hydrogencarbonate + L-glutamine + 2 ATP + H2O = carbamoyl phosphate + L-glutamate + 2 ADP + phosphate + 2 H(+) [RHEA:18633]
  L-glutamine + H2O = L-glutamate + NH4(+) [RHEA:15889]

Sub-pathway: L-arginine from L-ornithine and carbamoyl phosphate
Step 3 of 3: argininosuccinate lyase (EC 4.3.2.1). Genes: argH (D7Z94_05500, A0A3B0CF36)
  2-(N(omega)-L-arginino)succinate = fumarate + L-arginine [RHEA:24020]

Not placed at a step:
Member: N-succinylornithine carbamoyltransferase (EC 2.1.3.11). Genes: argF' (D7Z94_05520, A0A3B0CEK9)
  N(2)-succinyl-L-ornithine + carbamoyl phosphate = N(2)-succinyl-L-citrulline + phosphate + H(+) [RHEA:25884]
Other members. Genes: argG (D7Z94_05550, A0A3B0CF43)

Pathway: L-arginine biosynthesis (amino-acid biosynthesis) in Ulvibacterium marinum.
